Organism: Populus trichocarpa
Source: PlantGSEA

Genes (1):
- Potri.002G083500

Gene list: KEGG_PHOTOSYSTEM_II_22KDA_PROTEIN
photosystem II 22kDa protein
